Phenylacetate degradation in Actinoplanes friuliensis DSM 7358

Class: Aromatic compound metabolism. Proteins placed by automatic annotation (unreviewed entries).

Member: phenylacetate--CoA ligase (EC 6.2.1.30). Genes: AFR_20775 (U5W071)
  2-phenylacetate + ATP + CoA = phenylacetyl-CoA + AMP + diphosphate [RHEA:20956]
